Pathway: Aminoacyl-tRNA biosynthesis - Shewanella denitrificans
KEGG pathway sdn00970
Organism: Shewanella denitrificans (Prokaryotes > Bacteria > other Gammaproteobacteria > Shewanella)
Genes are placed on KEGG's reference pathway by orthology. The organism may not use every step.
Class: Genetic Information Processing > Translation

Reactions:
* L-Tyrosine => L-Tyrosyl-tRNA(Tyr). ATP + L-Tyrosine + tRNA(Tyr) <=> AMP + Diphosphate + L-Tyrosyl-tRNA(Tyr) (R02918, EC 6.1.1.1). Catalysed by tyrosyl-tRNA synthetase: Sden_2810.
* L-Alanine => L-Alanyl-tRNA. ATP + L-Alanine + tRNA(Ala) <=> AMP + Diphosphate + L-Alanyl-tRNA (R03038, EC 6.1.1.7). Catalysed by alanyl-tRNA synthetase: Sden_1213.
* L-Arginine => L-Arginyl-tRNA(Arg). ATP + L-Arginine + tRNA(Arg) <=> AMP + Diphosphate + L-Arginyl-tRNA(Arg) (R03646, EC 6.1.1.19). Catalysed by arginyl-tRNA synthetase: Sden_3357.
* L-Asparagine => L-Asparaginyl-tRNA(Asn). ATP + L-Asparagine + tRNA(Asn) <=> AMP + Diphosphate + L-Asparaginyl-tRNA(Asn) (R03648, EC 6.1.1.22). Catalysed by asparaginyl-tRNA synthetase: Sden_1958.
* L-Cysteine => L-Cysteinyl-tRNA(Cys). ATP + L-Cysteine + tRNA(Cys) <=> AMP + Diphosphate + L-Cysteinyl-tRNA(Cys) (R03650, EC 6.1.1.16). Catalysed by cysteinyl-tRNA synthetase: Sden_2498.
* L-Glutamine => Glutaminyl-tRNA. ATP + L-Glutamine + tRNA(Gln) <=> AMP + Diphosphate + Glutaminyl-tRNA (R03652, EC 6.1.1.18). Catalysed by glutaminyl-tRNA synthetase: Sden_2413.
* Glycine => Glycyl-tRNA(Gly). ATP + Glycine + tRNA(Gly) <=> AMP + Diphosphate + Glycyl-tRNA(Gly) (R03654, EC 6.1.1.14). Catalysed by glycyl-tRNA synthetase alpha chain: Sden_0009; glycyl-tRNA synthetase beta chain: Sden_0008.
* L-Histidine => L-Histidyl-tRNA(His). ATP + L-Histidine + tRNA(His) <=> AMP + Diphosphate + L-Histidyl-tRNA(His) (R03655, EC 6.1.1.21). Catalysed by histidyl-tRNA synthetase: Sden_1257.
* L-Isoleucine => L-Isoleucyl-tRNA(Ile). ATP + L-Isoleucine + tRNA(Ile) <=> AMP + Diphosphate + L-Isoleucyl-tRNA(Ile) (R03656, EC 6.1.1.5). Catalysed by isoleucyl-tRNA synthetase: Sden_2723.
* L-Leucine => L-Leucyl-tRNA. ATP + L-Leucine + tRNA(Leu) <=> AMP + Diphosphate + L-Leucyl-tRNA (R03657, EC 6.1.1.4). Catalysed by leucyl-tRNA synthetase: Sden_0797.
* L-Lysine => L-Lysyl-tRNA. ATP + L-Lysine + tRNA(Lys) <=> AMP + Diphosphate + L-Lysyl-tRNA (R03658, EC 6.1.1.6). Catalysed by lysyl-tRNA synthetase, class II: Sden_3127.
* L-Methionine => L-Methionyl-tRNA. ATP + L-Methionine + tRNA(Met) <=> AMP + Diphosphate + L-Methionyl-tRNA (R03659, EC 6.1.1.10). Catalysed by methionyl-tRNA synthetase: Sden_2056.
* L-Methionyl-tRNA + 10-Formyltetrahydrofolate <=> Tetrahydrofolate + N-Formylmethionyl-tRNA (R03940, EC 2.1.2.9). Catalysed by methionyl-tRNA formyltransferase: Sden_0023.
* L-Phenylalanine => L-Phenylalanyl-tRNA(Phe). ATP + L-Phenylalanine + tRNA(Phe) <=> AMP + Diphosphate + L-Phenylalanyl-tRNA(Phe) (R03660, EC 6.1.1.20). Catalysed by phenylalanyl-tRNA synthetase alpha chain: Sden_1602; phenylalanyl-tRNA synthetase beta chain: Sden_1603.
* L-Proline => L-Prolyl-tRNA(Pro). ATP + L-Proline + tRNA(Pro) <=> AMP + Diphosphate + L-Prolyl-tRNA(Pro) (R03661, EC 6.1.1.15). Catalysed by prolyl-tRNA synthetase: Sden_2544.
* L-Serine => L-Seryl-tRNA(Ser). ATP + L-Serine + tRNA(Ser) <=> AMP + Diphosphate + L-Seryl-tRNA(Ser) (R03662, EC 6.1.1.11). Catalysed by seryl-tRNA synthetase: Sden_1747.
* L-Threonine => L-Threonyl-tRNA(Thr). ATP + L-Threonine + tRNA(Thr) <=> AMP + Diphosphate + L-Threonyl-tRNA(Thr) (R03663, EC 6.1.1.3). Catalysed by threonyl-tRNA synthetase: Sden_1705.
* L-Tryptophan => L-Tryptophanyl-tRNA(Trp). ATP + L-Tryptophan + tRNA(Trp) <=> AMP + Diphosphate + L-Tryptophanyl-tRNA(Trp) (R03664, EC 6.1.1.2). Catalysed by tryptophanyl-tRNA synthetase: Sden_0269.
* L-Valine => L-Valyl-tRNA(Val). ATP + L-Valine + tRNA(Val) <=> AMP + Diphosphate + L-Valyl-tRNA(Val) (R03665, EC 6.1.1.9). Catalysed by valyl-tRNA synthetase: Sden_2867.
* L-Aspartate => L-Aspartyl-tRNA(Asp). tRNA(Asp) + L-Aspartate + ATP <=> L-Aspartyl-tRNA(Asp) + Diphosphate + AMP (R05577, EC 6.1.1.12). Catalysed by aspartyl-tRNA synthetase: Sden_1887.
* L-Glutamate => L-Glutamyl-tRNA(Glu). tRNA(Glu) + L-Glutamate + ATP <=> L-Glutamyl-tRNA(Glu) + Diphosphate + AMP (R05578, EC 6.1.1.17). Catalysed by glutamyl-tRNA synthetase: Sden_2533.
* L-Serine => L-Seryl-tRNA(Sec). ATP + L-Serine + tRNA(Sec) <=> AMP + Diphosphate + L-Seryl-tRNA(Sec) (R08218, EC 6.1.1.11). Catalysed by seryl-tRNA synthetase: Sden_1747.

Other genes on the map:
* Sden_R0009: tRNA-Ala [K14218]
* Sden_R0046: tRNA-Ala [K14218]
* Sden_R0094: tRNA-Ala [K14218]
* Sden_R0096: tRNA-Ala [K14218]
* Sden_R0117: tRNA-Ala [K14218]
* Sden_R0019: tRNA-Arg [K14219]
* Sden_R0037: tRNA-Arg [K14219]
* Sden_R0038: tRNA-Arg [K14219]
* Sden_R0039: tRNA-Arg [K14219]
* Sden_R0041: tRNA-Arg [K14219]
* Sden_R0043: tRNA-Arg [K14219]
* Sden_R0086: tRNA-Arg [K14219]
* Sden_R0068: tRNA-Asn [K14220]
* Sden_R0069: tRNA-Asn [K14220]
* Sden_R0070: tRNA-Asn [K14220]
* Sden_R0071: tRNA-Asn [K14220]
* Sden_R0072: tRNA-Asn [K14220]
* Sden_R0018: tRNA-Asp [K14221]
* Sden_R0114: tRNA-Asp [K14221]
* Sden_R0124: tRNA-Asp [K14221]
* Sden_R0056: tRNA-Cys [K14222]
* Sden_R0065: tRNA-Cys [K14222]
* Sden_R0028: tRNA-Gln [K14223]
* Sden_R0029: tRNA-Gln [K14223]
* Sden_R0032: tRNA-Gln [K14223]
* Sden_R0095: tRNA-Glu [K14224]
* Sden_R0097: tRNA-Glu [K14224]
* Sden_R0098: tRNA-Glu [K14224]
* Sden_R0099: tRNA-Glu [K14224]
* Sden_R0100: tRNA-Glu [K14224]
* Sden_R0101: tRNA-Glu [K14224]
* Sden_R0006: tRNA-Gly [K14225]
* Sden_R0055: tRNA-Gly [K14225]
* Sden_R0064: tRNA-Gly [K14225]
* Sden_R0111: tRNA-Gly [K14225]
* Sden_R0112: tRNA-Gly [K14225]
* Sden_R0113: tRNA-Gly [K14225]
* Sden_R0020: tRNA-His [K14226]
* Sden_R0085: tRNA-His [K14226]
* Sden_R0008: tRNA-Ile [K14227]
* Sden_R0045: tRNA-Ile [K14227]
* Sden_R0118: tRNA-Ile [K14227]
* Sden_R0023: tRNA-Leu [K14228]
* Sden_R0027: tRNA-Leu [K14228]
* Sden_R0031: tRNA-Leu [K14228]
* Sden_R0033: tRNA-Leu [K14228]
* Sden_R0057: tRNA-Leu [K14228]
* Sden_R0060: tRNA-Leu [K14228]
* Sden_R0066: tRNA-Leu [K14228]
* Sden_R0109: tRNA-Leu [K14228]
* Sden_R0049: tRNA-Lys [K14229]
* Sden_R0050: tRNA-Lys [K14229]
* Sden_R0051: tRNA-Lys [K14229]
* Sden_R0052: tRNA-Lys [K14229]
* Sden_R0053: tRNA-Lys [K14229]
* Sden_R0054: tRNA-Lys [K14229]
* Sden_R0026: tRNA-Met [K14230]
* Sden_R0030: tRNA-Met [K14230]
* Sden_R0034: tRNA-Met [K14230]
* Sden_R0079: tRNA-Met [K14230]
* Sden_R0080: tRNA-Met [K14230]
* Sden_R0081: tRNA-Met [K14230]
* Sden_R0082: tRNA-Met [K14230]
* Sden_R0104: tRNA-Met [K14230]
* Sden_R0102: tRNA-Phe [K14231]
* Sden_R0108: tRNA-Phe [K14231]
* Sden_R0021: tRNA-Pro [K14232]
* Sden_R0022: tRNA-Pro [K14232]
* Sden_R0078: tRNA-Pro [K14232]
* Sden_R0087: tRNA-Pro [K14232]
* Sden_R0036: tRNA-Ser [K14233]
* Sden_R0040: tRNA-Ser [K14233]
* Sden_R0059: tRNA-Ser [K14233]
* Sden_R0067: tRNA-Ser [K14233]
* Sden_R0073: tRNA-Ser [K14233]
* Sden_R0084: tRNA-Ser [K14233]
* Sden_R0004: tRNA-Thr [K14234]
* Sden_R0012: tRNA-Thr [K14234]
* Sden_R0103: tRNA-Thr [K14234]
* Sden_R0110: tRNA-Trp [K14235]
* Sden_R0005: tRNA-Tyr [K14236]
* Sden_R0074: tRNA-Tyr [K14236]
* Sden_R0075: tRNA-Tyr [K14236]
* Sden_R0076: tRNA-Tyr [K14236]
* Sden_R0061: tRNA-Val [K14237]
* Sden_R0062: tRNA-Val [K14237]
* Sden_R0088: tRNA-Val [K14237]
* Sden_R0089: tRNA-Val [K14237]
* Sden_R0090: tRNA-Val [K14237]
* Sden_R0091: tRNA-Val [K14237]
* Sden_R0092: tRNA-Val [K14237]
* Sden_R0093: tRNA-Val [K14237]
